Protein translocation > plasmodesmata intercellular trafficking > regulatory protein (MPB2C)
Salvia bowleyana, MapMan bin assignment (PLAZA 5.0)

Identifier: 23.6.2
Parent bin: Protein translocation > plasmodesmata intercellular trafficking

Genes assigned to this bin (1):
- SalBow7G2030
